Minicystis-rosea (paromita98/RECONSTRUCTION-OF-GENOME-SCALE-METABOLIC-MODEL): THRBIOSYN-GS
Organism: Minicystis rosea
7 reactions and 3 genes.

1. ATP:L-aspartate 4-phosphotransferase (rxn00337_c0), EC 2.7.2.4
   ATP + L-Aspartate ⇌ ADP + 4-Phospho-L-aspartate  (cytosol)
   Genes: NZ_CP016211_1_12417409_12418599 or NZ_CP016211_1_13410437_13409253

2. L-Aspartate-4-semialdehyde:NADP+ oxidoreductase (phosphorylating) (rxn01643_c0), EC 1.2.1.11
   Phosphate + NADP + L-Aspartate4-semialdehyde ⇌ H+ + NADPH + 4-Phospho-L-aspartate  (cytosol)
   Genes: NZ_CP016211_1_3671953_3672906

3. L-Homoserine:NAD+ oxidoreductase (rxn01301_c0), EC 1.1.1.3
   H+ + NADH + L-Aspartate4-semialdehyde → NAD + L-Homoserine  (cytosol)

4. ATP:L-homoserine O-phosphotransferase (rxn01300_c0), EC 2.7.1.39
   ATP + L-Homoserine → H+ + ADP + O-Phospho-L-homoserine  (cytosol)

5. O-phospho-L-homoserine phosphate-lyase (adding water;L-threonine-forming) (rxn01069_c0), EC 4.2.3.1
   H2O + O-Phospho-L-homoserine ⇌ Phosphate + L-Threonine  (cytosol)

6. L-Homoserine:NADP+ oxidoreductase (rxn01302_c0), EC 1.1.1.3
   H+ + NADPH + L-Aspartate4-semialdehyde → NADP + L-Homoserine  (cytosol)

7. O-Phospho-4-hydroxy-L-threonine phospho-lyase (adding water) (rxn03446_c0), EC 4.2.3.1
   H2O + 4-(Phosphonooxy)-threonine ⇌ Phosphate + 4-Hydroxy-L-threonine  (cytosol)